A KEGG organism pathway
Organism: Thiomicrospira sp. S5 (Prokaryotes > Bacteria > other Gammaproteobacteria > Thiomicrospira)
Projected from a reference pathway through KEGG orthologs, so not all of it need apply to this organism.

Reaction sequence 1:
(1) L-Glutamate => gamma-L-Glutamyl-L-cysteine. ATP + L-Glutamate + L-Cysteine <=> ADP + Orthophosphate + gamma-L-Glutamyl-L-cysteine (R00894, EC 6.3.2.2). Catalysed by glutamate---cysteine ligase: AYJ59_03100, AYJ59_04070.
(2) gamma-L-Glutamyl-L-cysteine => Glutathione. ATP + gamma-L-Glutamyl-L-cysteine + Glycine <=> ADP + Orthophosphate + Glutathione (R00497, EC 6.3.2.3). Catalysed by glutathione synthase: AYJ59_03095, AYJ59_04065, AYJ59_05360.

Further reactions:
* NADPH + Glutathione disulfide => NADP+ + Glutathione. 2 Glutathione + NADP+ <=> Glutathione disulfide + NADPH + H+ (R00115, EC 1.8.1.7). Catalysed by glutathione reductase (NADPH): AYJ59_12655.
* Glutathione => Cys-Gly + L-Glutamate. Glutathione + H2O <=> Cys-Gly + L-Glutamate (R00494, EC 3.4.19.13). Catalysed by gamma-glutamyltranspeptidase / glutathione hydrolase: AYJ59_04665.
* Cys-Gly => Glycine + L-Cysteine. Cys-Gly + H2O <=> L-Cysteine + Glycine (R00899, EC 3.4.11.1, 3.4.11.2). Catalysed by leucyl aminopeptidase: AYJ59_04555; aminopeptidase N: AYJ59_05945.
* Glutathione + L-Amino acid => (5-L-Glutamyl)-L-amino acid + Cys-Gly. Glutathione + L-Amino acid <=> Cys-Gly + (5-L-Glutamyl)-L-amino acid (R01262, EC 2.3.2.2). Catalysed by gamma-glutamyltranspeptidase / glutathione hydrolase: AYJ59_04665.
* RX + Glutathione => R-S-Glutathione. RX + Glutathione <=> Halide + R-S-Glutathione (R03522, EC 2.5.1.18). Catalysed by glutathione S-transferase: AYJ59_06700.
* R-S-Glutathione => R-S-Cysteinylglycine + L-Glutamate. R-S-Glutathione + H2O <=> R-S-Cysteinylglycine + L-Glutamate (R03916, EC 2.3.2.2). Catalysed by gamma-glutamyltranspeptidase / glutathione hydrolase: AYJ59_04665.
* R-S-Cysteinylglycine => S-Substituted L-cysteine + Glycine. R-S-Cysteinylglycine + H2O <=> S-Substituted L-cysteine + Glycine (R04951, EC 3.4.11.1, 3.4.11.2). Catalysed by leucyl aminopeptidase: AYJ59_04555; aminopeptidase N: AYJ59_05945.
* Glutathione => Glutathione disulfide. 2 Glutathione + ROOH <=> Glutathione disulfide + H2O + ROH (R12578, EC 1.11.1.27). Catalysed by glutathione-dependent peroxiredoxin: AYJ59_12660.
* NADP+ => NADPH. Isocitrate + NADP+ <=> 2-Oxoglutarate + CO2 + NADPH + H+ (R00267, EC 1.1.1.42). Catalysed by isocitrate dehydrogenase: AYJ59_07825.
* NADP+ => NADPH. 6-Phospho-D-gluconate + NADP+ <=> D-Ribulose 5-phosphate + CO2 + NADPH + H+ (R01528, EC 1.1.1.44). Catalysed by 6-phosphogluconate dehydrogenase: AYJ59_07200.
* NADP+ => NADPH. beta-D-Glucose 6-phosphate + NADP+ <=> D-Glucono-1,5-lactone 6-phosphate + NADPH + H+ (R02736, EC 1.1.1.363, 1.1.1.49). Catalysed by glucose-6-phosphate 1-dehydrogenase: AYJ59_07205.
* L-Ornithine => Putrescine. L-Ornithine <=> Putrescine + CO2 (R00670, EC 4.1.1.17). Catalysed by ornithine decarboxylase: AYJ59_11835.
* Putrescine => Spermidine. S-Adenosylmethioninamine + Putrescine <=> 5'-Methylthioadenosine + Spermidine (R01920, EC 2.5.1.16). Catalysed by spermidine synthase: AYJ59_11840.
* Cadaverine => Aminopropylcadaverine. S-Adenosylmethioninamine + Cadaverine <=> 5'-Methylthioadenosine + Aminopropylcadaverine (R08359, EC 2.5.1.16). Catalysed by spermidine synthase: AYJ59_11840.

Other genes on the map:
* AYJ59_04500: hypothetical protein

Name of this pathway: Glutathione metabolism - Thiomicrospira sp. S5
KEGG pathway thio00480
Class: Metabolism > Metabolism of other amino acids

Modules complete in this genome:
* Glutathione biosynthesis, glutamate => glutathione (M00118)
